UMP biosynthesis via de novo pathway in Candidatus Magnetobacterium bavaricum

Class: Pyrimidine metabolism. Proteins placed by automatic annotation (unreviewed entries).

Sub-pathway: (S)-dihydroorotate from bicarbonate
Step 1 of 3: carbamoyl-phosphate synthase (glutamine-hydrolyzing) (EC 6.3.5.5); carbamoyl-phosphate synthase (ammonia) (EC 6.3.4.16). Genes: MBAV_004582 (A0A0F3GMM0)
  hydrogencarbonate + L-glutamine + 2 ATP + H2O = carbamoyl phosphate + L-glutamate + 2 ADP + phosphate + 2 H(+) [RHEA:18633]
  hydrogencarbonate + NH4(+) + 2 ATP = carbamoyl phosphate + 2 ADP + phosphate + 2 H(+) [RHEA:18029]
Step 2 of 3: aspartate carbamoyltransferase (EC 2.1.3.2). Genes: pyrB (MBAV_005444, A0A0F3GK81)
  carbamoyl phosphate + L-aspartate = N-carbamoyl-L-aspartate + phosphate + H(+) [RHEA:20013]
Step 3 of 3: dihydroorotase (EC 3.5.2.3). Genes: pyrC (MBAV_002116, A0A0F3GUV1)
  (S)-dihydroorotate + H2O = N-carbamoyl-L-aspartate + H(+) [RHEA:24296]

Sub-pathway: UMP from orotate
Step 2 of 2: orotidine-5'-phosphate decarboxylase (EC 4.1.1.23). Genes: pyrF (MBAV_000725, A0A0F3H2A7)
  orotidine 5'-phosphate + H(+) = UMP + CO2 [RHEA:11596]

Not placed at a step:
Member. Genes: pyrD (MBAV_005163, A0A0F3GKZ8)
  (S)-dihydroorotate + A = orotate + AH2 [RHEA:18073]
Other members. Genes: MBAV_001132 (A0A0F3GXU7)
